RNA biosynthesis > organelle machinery > RNA polymerase activities > plastid-encoded RNA polymerase (PEP) complex > essential co-factor components > component PAP11/MURE
Gossypium hirsutum, MapMan bin assignment (PLAZA 5.0)

Identifier: 15.6.1.2.2.11
Parent bin: RNA biosynthesis > organelle machinery > RNA polymerase activities > plastid-encoded RNA polymerase (PEP) complex > essential co-factor components

Genes assigned to this bin (4):
- Gohir.A03G016800
- Gohir.A12G229900
- Gohir.D03G151100
- Gohir.D12G231000
